One subsystem of EMBL GEMs Kiloniella laminariae DSM 19542, a genome-scale metabolic model of Kiloniella laminariae DSM 19542: 145 reactions and 127 genes.
The model file names no subsystems; reactions are grouped by the subsystem or pathway that their identifiers have in BiGG, VMH, KEGG or MetaCyc, so a group may be only a fragment of its pathway.

1. 4-amino-4-deoxychorismate synthase, EC 2.6.1.85
   Chorismate + L-Glutamine → 4-amino-4-deoxychorismate + L-Glutamate  (cytosol)
   Genes: WP_020591008.1

2. 4-aminobenzoate synthase, EC 4.1.3.38
   4-amino-4-deoxychorismate → 4-Aminobenzoate + H+ + Pyruvate  (cytosol)
   Genes: WP_020591008.1 or WP_020594053.1

3. Dihydropteroate synthase, EC 2.5.1.15
   4-Aminobenzoate + 6-hydroxymethyl-dihydropterin pyrophosphate → Dihydropteroate + Diphosphate  (cytosol)
   Genes: WP_020594390.1

4. Dihydrofolate synthase, EC 6.3.2.17
   ATP + Dihydropteroate + L-Glutamate → ADP + 7,8-Dihydrofolate + H+ + Phosphate  (cytosol)
   Genes: WP_020590644.1

5. Dihydrofolate reductase, EC 1.5.1.3
   7,8-Dihydrofolate + H+ + NADPH ⇌ NADP+ + 5,6,7,8-Tetrahydrofolate  (cytosol)
   Genes: WP_020594343.1

6. Gamma-glutamylcysteine synthetase, EC 6.3.2.2
   ATP + L-Cysteine + L-Glutamate → ADP + Gamma-L-Glutamyl-L-cysteine + H+ + Phosphate  (cytosol)
   Genes: WP_020592850.1

7. Glutathione synthetase, EC 6.3.2.3
   ATP + Gamma-L-Glutamyl-L-cysteine + Glycine → ADP + Reduced glutathione + H+ + Phosphate  (cytosol)
   Genes: WP_020590465.1

8. Formaldehyde glutathione ligase (spontaneous), EC 4.4.1.22
   Formaldehyde + Reduced glutathione ⇌ Hydroxymethylglutathione  (cytosol)
   Genes: none (spontaneous)

9. Formaldehyde dehydrogenase, EC 1.1.1, 1.1.1.284
   Hydroxymethylglutathione + NAD+ ⇌ S-Formylglutathione + H+ + NADH  (cytosol)
   Genes: WP_020591918.1

10. S-Formylglutathione hydralase, EC 3.1.2.12
   S-Formylglutathione + H2O → Formate + Reduced glutathione + H+  (cytosol)
   Genes: WP_020591919.1

11. Glutathione oxidoreductase, EC 1.8.1.7
   Oxidized glutathione + H+ + NADPH ⇌ 2 Reduced glutathione + NADP+  (cytosol)
   Genes: WP_020591952.1

12. Glutamyl-tRNA synthetase, EC 6.1.1.24
   ATP + L-Glutamate + TRNA (Glu) → AMP + L-Glutamyl-tRNA(Glu) + Diphosphate  (cytosol)
   Genes: WP_020591961.1 or WP_020593697.1

13. Glutamyl-tRNA reductase, EC 1.2.1.70
   L-Glutamyl-tRNA(Glu) + H+ + NADPH → L-Glutamate 1-semialdehyde + NADP+ + TRNA (Glu)  (cytosol)
   Genes: WP_020593225.1

14. Glutamate-1-semialdehyde aminotransferase, EC 5.4.3.8
   L-Glutamate 1-semialdehyde ⇌ 5-Amino-4-oxopentanoate  (cytosol)
   Genes: WP_020590316.1 or WP_020590699.1

15. Porphobilinogen synthase, EC 4.2.1.24
   2 5-Amino-4-oxopentanoate → H+ + 2 H2O + Porphobilinogen  (cytosol)
   Genes: WP_020593327.1

16. Hydroxymethylbilane synthase, EC 4.3.1.8
   H2O + 4 Porphobilinogen → Hydroxymethylbilane + 4 Ammonium  (cytosol)
   Genes: WP_026261137.1

17. Uroporphyrinogen-III synthase, EC 4.2.1.75
   Hydroxymethylbilane → H2O + Uroporphyrinogen III  (cytosol)
   Genes: WP_020594286.1

18. Uroporphyrinogen methyltransferase, EC 2.1.1.107
   2 S-Adenosyl-L-methionine + Uroporphyrinogen III → 2 S-Adenosyl-L-homocysteine + Dihydrosirohydrochlorin + H+  (cytosol)
   Genes: WP_020593568.1 or WP_020594286.1

19. Sirohydrochlorin dehydrogenase (NAD), EC 1.3.1.76
   Dihydrosirohydrochlorin + NAD+ → H+ + NADH + Sirohydrochlorin  (cytosol)
   Genes: WP_020593568.1

20. Sirohydrochlorin ferrochelatase, EC 4.99.1.4
   Fe2+ + Sirohydrochlorin → 3 H+ + Siroheme  (cytosol)
   Genes: WP_020593568.1

21. Uroporphyrinogen decarboxylase (uroporphyrinogen III), EC 4.1.1.37
   4 H+ + Uroporphyrinogen III → 4 CO2 + Coproporphyrinogen III  (cytosol)
   Genes: WP_033405409.1

22. Coproporphyrinogen oxidase (O2 required), EC 1.3.3.3
   Coproporphyrinogen III + 2 H+ + O2 → 2 CO2 + 2 H2O + Protoporphyrinogen IX  (cytosol)
   Genes: WP_020590479.1 or WP_020591090.1

23. Protoporphyrinogen oxidase (aerobic), EC 1.3.3.4
   1.5 O2 + Protoporphyrinogen IX → 3 H2O + Protoporphyrin  (cytosol)
   Genes: WP_020590425.1

24. Ferrochelatase, EC 4.99.1.1
   Fe2+ + Protoporphyrin → 2 H+ + Protoheme  (cytosol)
   Genes: WP_020592648.1

25. Heme O synthase, EC 2.5.1.-
   Farnesyl diphosphate + H2O + Protoheme → Heme O + Diphosphate  (cytosol)
   Genes: WP_020591018.1

26. Oxygen Independent coproporphyrinogen-III oxidase, EC 1.3.99.22
   2 S-Adenosyl-L-methionine + Coproporphyrinogen III → 2 CO2 + 2 5'-Deoxyadenosine + 2 L-Methionine + Protoporphyrinogen IX  (cytosol)
   Genes: WP_020590479.1 or WP_020590703.1

27. 5'-deoxyadenosine nuclosidase
   5'-Deoxyadenosine + H2O → 5'-deoxyribose + Adenine  (cytosol)

28. O-Phospho-4-hydroxy-L-threonine:2-oxoglutarate aminotransferase, EC 2.6.1.52
   L-Glutamate + 2-Oxo-3-hydroxy-4-phosphobutanoate ⇌ 2-Oxoglutarate + O-Phospho-4-hydroxy-L-threonine  (cytosol)

29. 4-Hydroxy-L-threonine synthase, EC 4.2.3.1
   H2O + O-Phospho-4-hydroxy-L-threonine → 4-Hydroxy-L-threonine + Phosphate  (cytosol)
   Genes: WP_020591025.1

30. 4-Hydroxy-L-threonine kinase, EC 2.7.1
   4-Hydroxy-L-threonine + ATP → ADP + H+ + O-Phospho-4-hydroxy-L-threonine  (cytosol)

31. Pyridoxine 5'-phosphate synthase
   1-deoxy-D-xylulose 5-phosphate + NAD+ + O-Phospho-4-hydroxy-L-threonine → CO2 + H+ + 2 H2O + NADH + Pyridoxine 5'-phosphate + Phosphate  (cytosol)
   Genes: WP_020593848.1 and WP_020594039.1

32. Pyridoxine 5'-phosphate oxidase, EC 1.4.3.5
   O2 + Pyridoxine 5'-phosphate → Hydrogen peroxide + Pyridoxal 5'-phosphate  (cytosol)
   Genes: WP_083921877.1

33. D-alanine transaminase
   D-Alanine + Pyridoxal 5'-phosphate → Pyridoxamine 5'-phosphate + Pyruvate  (cytosol)
   Genes: WP_020593320.1

34. Hypothetical enyme, EC 3.1.3.74
   H2O + Pyridoxamine 5'-phosphate → Phosphate + Pyridoxamine  (cytosol)

35. Pyridoxamine kinase, EC 2.7.1.35
   ATP + Pyridoxamine → ADP + H+ + Pyridoxamine 5'-phosphate  (cytosol)
   Genes: WP_020593567.1

36. Pyridoxamine 5'-phosphate oxidase, EC 1.4.3.5
   H2O + O2 + Pyridoxamine 5'-phosphate → Hydrogen peroxide + Ammonium + Pyridoxal 5'-phosphate  (cytosol)
   Genes: WP_083921877.1

37. Alanine transaminase
   L-Alanine + Pyridoxal 5'-phosphate → Pyridoxamine 5'-phosphate + Pyruvate  (cytosol)
   Genes: WP_020593320.1

38. Pyridoxine 5-phosphate phosphatase, EC 3.1.3.74
   H2O + Pyridoxine 5'-phosphate → Phosphate + Pyridoxine  (cytosol)

39. Pyridoxine kinase, EC 2.7.1.35
   ATP + Pyridoxine → ADP + H+ + Pyridoxine 5'-phosphate  (cytosol)
   Genes: WP_020593567.1

40. S-adenosylmethione:2-demthylmenaquinole methyltransferase (menaquinone 8), EC 2.1.1.163
   2-Demethylmenaquinol 8 + S-Adenosyl-L-methionine → S-Adenosyl-L-homocysteine + H+ + Menaquinol 8  (cytosol)
   Genes: WP_020594522.1 or WP_020594576.1

41. 4-amino-2-methyl-5-phosphomethylpyrimidine synthetase
   5-amino-1-(5-phospho-D-ribosyl)imidazole + H2O → 4-Amino-2-methyl-5-phosphomethylpyrimidine + 2 Formate + 4 H+  (cytosol)
   Genes: WP_020593786.1

42. Phosphomethylpyrimidine kinase, EC 2.7.4.7
   4-Amino-2-methyl-5-phosphomethylpyrimidine + ATP → 2-Methyl-4-amino-5-hydroxymethylpyrimidine diphosphate + ADP  (cytosol)
   Genes: WP_020592026.1 or WP_020594415.1

43. Thiamine-phosphate diphosphorylase, EC 2.5.1.3
   2-Methyl-4-amino-5-hydroxymethylpyrimidine diphosphate + 4-Methyl-5-(2-phosphoethyl)-thiazole + H+ → Diphosphate + Thiamin monophosphate  (cytosol)
   Genes: WP_020593790.1 or WP_020594415.1

44. Thiamine-phosphate kinase, EC 2.7.4.16
   ATP + Thiamin monophosphate → ADP + Thiamine diphosphate  (cytosol)
   Genes: WP_020593313.1

45. Acidphosphatase, EC 3.1.3.2
   2 H2O + Thiamine diphosphate → H+ + 2 Phosphate + Thiamin  (cytosol)

46. 4-amino-2-methyl-5-phosphomethylpyrimidine synthetase
   5-amino-1-(5-phospho-D-ribosyl)imidazole + H2O + NAD+ → 4-Amino-2-methyl-5-phosphomethylpyrimidine + 2 Formate + 3 H+ + NADH  (cytosol)
   Genes: WP_020593786.1

47. Aspartate 1-decarboxylase, EC 4.1.1.15
   L-Aspartate + H+ → Beta-Alanine + CO2  (cytosol)
   Genes: WP_020594387.1

48. Pantothenate synthase, EC 6.3.2.1
   Beta-Alanine + ATP + (R)-Pantoate → AMP + H+ + (R)-Pantothenate + Diphosphate  (cytosol)
   Genes: WP_020590895.1

49. Pantothenate kinase, EC 2.7.1.33
   ATP + (R)-Pantothenate → D-4'-Phosphopantothenate + ADP + H+  (cytosol)
   Genes: WP_020593669.1

50. Phosphopantothenate-cysteine ligase, EC 6.3.2.5
   D-4'-Phosphopantothenate + CTP + L-Cysteine → N-((R)-4-Phosphopantothenoyl)-L-cysteine + CMP + H+ + Diphosphate  (cytosol)
   Genes: WP_020594520.1

51. Phosphopantothenoylcysteine decarboxylase, EC 4.1.1.36
   N-((R)-4-Phosphopantothenoyl)-L-cysteine + H+ → CO2 + Pantetheine 4'-phosphate  (cytosol)
   Genes: WP_020594520.1

52. Pantetheine-phosphate adenylyltransferase, EC 2.7.7.3
   ATP + H+ + Pantetheine 4'-phosphate → Dephospho-CoA + Diphosphate  (cytosol)
   Genes: WP_020591807.1

53. Dephospho-CoA kinase, EC 2.7.1.24
   ATP + Dephospho-CoA → ADP + CoA + H+  (cytosol)
   Genes: WP_020590431.1

54. L-aspartate oxidase
   L-Aspartate + Ubiquinone-8 → H+ + Iminoaspartate + Ubiquinol-8  (cytosol)
   Genes: WP_020594583.1

55. Quinolinate synthase, EC 2.5.1.72
   Dihydroxyacetone phosphate + Iminoaspartate → 2 H2O + Phosphate + Quinolinate  (cytosol)
   Genes: WP_020594584.1

56. Nicotinate-nucleotide diphosphorylase (carboxylating), EC 2.4.2.19
   2 H+ + 5-Phospho-alpha-D-ribose 1-diphosphate + Quinolinate → CO2 + Nicotinate D-ribonucleotide + Diphosphate  (cytosol)
   Genes: WP_020594582.1

57. L-aspartate oxidase, EC 1.5.99
   L-Aspartate + Fumarate → H+ + Iminoaspartate + Succinate  (cytosol)
   Genes: WP_020594583.1

58. L-aspartate oxidase, EC 1.4.3.16
   L-Aspartate + O2 → H+ + Hydrogen peroxide + Iminoaspartate  (cytosol)
   Genes: WP_020594583.1

59. Biotin synthase (ala-L producing)
   L-Cysteine + Dethiobiotin → L-Alanine + Biotin + 2 H+  (cytosol)
   Genes: WP_020593799.1

60. Biotin synthase, EC 2.8.1.6
   Dethiobiotin + 2 Sulfur ⇌ Biotin + Hydrogen sulfide  (cytosol)

61. Biotin synthase, EC 2.8.1.6
   S-Adenosyl-L-methionine + Dethiobiotin + Sulfur → Biotin + 5'-Deoxyadenosine + H+ + L-Methionine  (cytosol)
   Genes: WP_020593799.1

62. Cyclic pyranopterin monophosphate synthase, EC 4.1.99.18
   GTP + H2O → Cyclic pyranopterin monophosphate + Diphosphate  (cytosol)
   Genes: WP_020592009.1 and WP_020593703.1

63. Molybdopterin synthase
   Cyclic pyranopterin monophosphate + Cu2+ + 2 MoaD Protein with thiocarboxylate → 5 H+ + 2 MoaD Protein with carboxylate + Molybdopterin  (cytosol)
   Genes: WP_020591116.1 and WP_020591117.1

64. Molybdopterin synthase sulfurylase
   ATP + H+ + MoaD Protein with carboxylate → MoaD Protein with bound AMP + Diphosphate  (cytosol)

65. MoaD sulfuration (nadh, assumed)
   IscS with bound sulfur + MoaD Protein with bound AMP + NADH → AMP + IscS sulfur acceptor protein + MoaD Protein with thiocarboxylate + NAD+  (cytosol)
   Genes: WP_020591117.1 and WP_020592764.1

66. ISC Cysteine desulfuration
   L-Cysteine + IscS sulfur acceptor protein → L-Alanine + IscS with bound sulfur  (cytosol)
   Genes: WP_020592763.1 or WP_020592764.1

67. Thiazole phosphate synthesis
   ATP + Dehydroglycine + 1-deoxy-D-xylulose 5-phosphate + H+ + IscS with bound sulfur + NADPH → 4-Methyl-5-(2-phosphoethyl)-thiazole + AMP + CO2 + 2 H2O + IscS sulfur acceptor protein + NADP+ + Diphosphate  (cytosol)

68. Molybdopterin adenylyltransferase, EC 2.7.7.75
   ATP + H+ + Molybdopterin → Adenylated molybdopterin + Diphosphate  (cytosol)
   Genes: WP_020591054.1 or WP_020594253.1

69. Bis-molybdenum cofactor synthase
   Molybdenum cofactor + Adenylated molybdopterin → AMP + Bis-molybdenum cofactor + Cu2+  (cytosol)
   Genes: WP_020591118.1 or WP_020593702.1

70. Bis-molybdopterin guanine dinucleotide synthase (single GDP)
   Bis-molybdenum cofactor + GTP + H+ → Bis-molybdopterin mono-guanine dinucleotide + Diphosphate  (cytosol)
   Genes: WP_020592020.1 or WP_020592021.1 or (WP_020591119.1 and WP_020592021.1)

71. Bis-molybdopterin guanine dinucleotide synthase
   Bis-molybdopterin mono-guanine dinucleotide + GTP + H+ → Bis-molybdopterin guanine dinucleotide + Diphosphate  (cytosol)
   Genes: WP_020592020.1 or WP_020592021.1 or (WP_020591119.1 and WP_020592021.1)

72. Molybdenum cofactor synthase
   2 H+ + Molybdate + Adenylated molybdopterin → AMP + Cu2+ + H2O + Molybdenum cofactor  (cytosol)
   Genes: WP_020591118.1 or WP_020593702.1

73. 3,4-Dihydroxy-2-butanone-4-phosphate synthase, EC 4.1.99.12
   D-Ribulose 5-phosphate → 3,4-dihydroxy-2-butanone 4-phosphate + Formate + H+  (cytosol)
   Genes: WP_020590404.1 or WP_020592176.1 or WP_020593316.1

74. Riboflavin synthase, EC 2.5.1.78
   4-(1-D-Ribitylamino)-5-aminouracil + 3,4-dihydroxy-2-butanone 4-phosphate → 6,7-Dimethyl-8-(1-D-ribityl)lumazine + 2 H2O + Phosphate  (cytosol)
   Genes: WP_020593315.1 or (WP_020593315.1 and WP_020593317.1)

75. Riboflavin synthase, EC 2.5.1.9
   2 6,7-Dimethyl-8-(1-D-ribityl)lumazine → 4-(1-D-Ribitylamino)-5-aminouracil + Riboflavin  (cytosol)
   Genes: WP_020593315.1 or WP_020593317.1 or (WP_020593315.1 and WP_020593317.1)

76. Riboflavin kinase, EC 2.7.1.26
   ATP + Riboflavin → ADP + FMN + H+  (cytosol)
   Genes: WP_020590975.1

77. FMN adenylyltransferase, EC 2.7.7.2
   ATP + FMN + H+ → FAD + Diphosphate  (cytosol)
   Genes: WP_020590975.1

78. FMN reductase, EC 1.5.1.42
   FMN + H+ + NADH → Reduced FMN + NAD+  (cytosol)
   Genes: WP_020592112.1

79. 1-Deoxy-D-xylulose kinase, EC 2.7.1
   ATP + 1-deoxy-D-xylulose → ADP + 1-deoxy-D-xylulose 5-phosphate + H+  (cytosol)
   Genes: WP_026261312.1

80. 1-deoxy-D-xylulose reductoisomerase, EC 1.1.1.267
   1-deoxy-D-xylulose 5-phosphate + H+ + NADPH → 2-C-methyl-D-erythritol 4-phosphate + NADP+  (cytosol)
   Genes: WP_020593686.1

81. 2-C-methyl-D-erythritol 4-phosphate cytidylyltransferase, EC 2.7.7.60
   2-C-methyl-D-erythritol 4-phosphate + CTP + H+ → 4-(cytidine 5'-diphospho)-2-C-methyl-D-erythritol + Diphosphate  (cytosol)
   Genes: WP_020593734.1

82. 4-(cytidine 5'-diphospho)-2-C-methyl-D-erythritol kinase, EC 2.7.1.148
   4-(cytidine 5'-diphospho)-2-C-methyl-D-erythritol + ATP → 2-phospho-4-(cytidine 5'-diphospho)-2-C-methyl-D-erythritol + ADP + H+  (cytosol)
   Genes: WP_020591059.1

83. 2-C-methyl-D-erythritol 2,4-cyclodiphosphate synthase, EC 4.6.1.12
   2-phospho-4-(cytidine 5'-diphospho)-2-C-methyl-D-erythritol → 2-C-methyl-D-erythritol 2,4-cyclodiphosphate + CMP  (cytosol)
   Genes: WP_020593734.1

84. 2C-methyl-D-erythritol 2,4 cyclodiphosphate dehydratase
   2-C-methyl-D-erythritol 2,4-cyclodiphosphate + NADH → 1-hydroxy-2-methyl-2-(E)-butenyl 4-diphosphate + H2O + NAD+  (cytosol)
   Genes: WP_020593223.1

85. 1-hydroxy-2-methyl-2-(E)-butenyl 4-diphosphate reductase (dmpp), EC 1.17.1.2
   H+ + 1-hydroxy-2-methyl-2-(E)-butenyl 4-diphosphate + NADH → Dimethylallyl diphosphate + H2O + NAD+  (cytosol)
   Genes: WP_020590656.1 or WP_020591035.1

86. Dimethylallyltranstransferase, EC 2.5.1.1
   Dimethylallyl diphosphate + Isopentenyl diphosphate → Geranyl diphosphate + Diphosphate  (cytosol)
   Genes: WP_020591768.1 or WP_020592640.1

87. Geranyltranstransferase, EC 2.5.1.10
   Geranyl diphosphate + Isopentenyl diphosphate → Farnesyl diphosphate + Diphosphate  (cytosol)
   Genes: WP_020591768.1 or WP_020592640.1

88. Octaprenyl pyrophosphate synthase, EC 2.5.1.90
   Farnesyl diphosphate + 5 Isopentenyl diphosphate → All-trans-Octaprenyl diphosphate + 5 Diphosphate  (cytosol)
   Genes: WP_020591768.1

89. 1,4-dihydroxy-2-naphthoate octaprenyltransferase
   1,4-Dihydroxy-2-naphthoate + All-trans-Octaprenyl diphosphate → 2-Demethylmenaquinone 8 + CO2 + H+ + Diphosphate  (cytosol)

90. S-adenosylmethione:2-demethylmenaquinone methyltransferase
   2-Demethylmenaquinone 8 + S-Adenosyl-L-methionine → S-Adenosyl-L-homocysteine + H+ + Menaquinone 8  (cytosol)
   Genes: WP_020594522.1

91. L-aspartate oxidase
   L-Aspartate + Menaquinone 8 → H+ + Iminoaspartate + Menaquinol 8  (cytosol)
   Genes: WP_020594583.1

92. Hydroxybenzoate octaprenyltransferase, EC 2.5.1.39
   4-Hydroxybenzoate + All-trans-Octaprenyl diphosphate → 3-Octaprenyl-4-hydroxybenzoate + Diphosphate  (cytosol)
   Genes: WP_051082927.1

93. Octaprenyl-hydroxybenzoate decarboxylase, EC 4.1.1.98
   3-Octaprenyl-4-hydroxybenzoate + H+ → 2-Octaprenylphenol + CO2  (cytosol)
   Genes: WP_020591002.1 or WP_020594434.1 or (WP_020591002.1 and WP_020594434.1)

94. 2-Octaprenylphenol hydroxylase
   2-Octaprenylphenol + 0.5 O2 → 2-Octaprenyl-6-hydroxyphenol  (cytosol)
   Genes: WP_020594521.1

95. Undecaprenyl diphosphate synthase, EC 2.5.1, 2.5.1.31, 2.5.1.
   Farnesyl diphosphate + 8 Isopentenyl diphosphate → 8 Diphosphate + Undecaprenyl diphosphate  (cytosol)
   Genes: WP_020593684.1

96. 1-hydroxy-2-methyl-2-(E)-butenyl 4-diphosphate reductase (ipdp), EC 1.17.1.2
   H+ + 1-hydroxy-2-methyl-2-(E)-butenyl 4-diphosphate + NADH → H2O + Isopentenyl diphosphate + NAD+  (cytosol)
   Genes: WP_020590656.1 or WP_020591035.1

97. Thiazole phosphate synthesis
   ATP + L-Cysteine + 1-deoxy-D-xylulose 5-phosphate + L-Tyrosine → 4-Methyl-5-(2-phosphoethyl)-thiazole + L-Alanine + AMP + CO2 + H+ + H2O + Diphosphate + 4-Hydroxy-benzyl alcohol  (cytosol)
   Genes: WP_020593313.1 or WP_020593789.1

98. Erythrose 4-phosphate dehydrogenase, EC 1.2.1.72
   D-Erythrose 4-phosphate + H2O + NAD+ ⇌ 4-Phospho-D-erythronate + 2 H+ + NADH  (cytosol)
   Genes: WP_020590771.1

99. Erythronate 4-phosphate (4per) dehydrogenase, EC 1.1.1.290
   4-Phospho-D-erythronate + NAD+ ⇌ H+ + NADH + 2-Oxo-3-hydroxy-4-phosphobutanoate  (cytosol)
   Genes: WP_026261761.1

100. FAD reductase, EC 1.5.1.45
   FAD + H+ + NADH → FADH2 + NAD+  (cytosol)
   Genes: WP_020593340.1

101. GDP diphosphokinase, EC 2.7.6.5
   ATP + GDP → AMP + H+ + Guanosine 3',5'-bis(diphosphate)  (cytosol)
   Genes: WP_020593364.1

102. Guanosine-3',5'-bis(diphosphate) 3'-diphosphatase, EC 3.1.7.2
   H2O + Guanosine 3',5'-bis(diphosphate) → GDP + Diphosphate  (cytosol)
   Genes: WP_020593364.1

103. Glutathione hydralase (periplasmic), EC 3.4.19, 3.4.19.13
   Reduced glutathione + H2O → Cys-Gly + L-Glutamate  (periplasm)
   Genes: WP_020592850.1

104. GTP cyclohydrolase I, EC 3.5.4.16
   GTP + H2O → 2-Amino-4-hydroxy-6-(erythro-1,2,3-trihydroxypropyl)dihydropteridine triphosphate + Formate + H+  (cytosol)
   Genes: WP_020590751.1 or WP_020593145.1

105. Dihydroneopterin triphosphate pyrophosphatase, EC 3.6.1.67
   2-Amino-4-hydroxy-6-(erythro-1,2,3-trihydroxypropyl)dihydropteridine triphosphate + H2O → Dihydroneopterin monophosphate + H+ + Diphosphate  (cytosol)
   Genes: WP_020593037.1 or WP_020593211.1 or WP_020593293.1 or WP_020594455.1

106. Dihydroneopterin monophosphate dephosphorylase, EC 3.6.1.-
   Dihydroneopterin monophosphate + H2O → Dihydroneopterin + Phosphate  (cytosol)
   Genes: WP_020593037.1 or WP_020593293.1 or WP_020594455.1

107. Dihydroneopterin aldolase reversible, EC 4.1.2.25
   Dihydroneopterin ⇌ 6-hydroxymethyl dihydropterin + Glycolaldehyde  (cytosol)
   Genes: WP_020593009.1

108. 6-hydroxymethyl-dihydropterin pyrophosphokinase, EC 2.7.6.3
   6-hydroxymethyl dihydropterin + ATP → 6-hydroxymethyl-dihydropterin pyrophosphate + AMP + H+  (cytosol)
   Genes: WP_020593366.1

109. GTP cyclohydrolase II (25drapp), EC 3.5.4.25
   GTP + 3 H2O → 2,5-Diamino-6-(ribosylamino)-4-(3H)-pyrimidinone 5'-phosphate + Formate + 2 H+ + Diphosphate  (cytosol)
   Genes: WP_020590404.1 or WP_020593316.1

110. Diaminohydroxyphosphoribosylaminopryrimidine deaminase (25drapp), EC 3.5.4.26
   2,5-Diamino-6-(ribosylamino)-4-(3H)-pyrimidinone 5'-phosphate + H+ + H2O → 5-Amino-6-(5'-phosphoribosylamino)uracil + Ammonium  (cytosol)
   Genes: WP_020593318.1

111. 5-amino-6-(5-phosphoribosylamino)uracil reductase, EC 1.1.1.193
   5-Amino-6-(5'-phosphoribosylamino)uracil + H+ + NADPH → 5-Amino-6-(5'-phosphoribitylamino)uracil + NADP+  (cytosol)
   Genes: WP_020593318.1

112. Pyrimidine phosphatase, EC 3.1.3.-
   5-Amino-6-(5'-phosphoribitylamino)uracil + H2O → 4-(1-D-Ribitylamino)-5-aminouracil + Phosphate  (cytosol)

113. GTP diphosphokinase, EC 2.7.6.5
   ATP + GTP → AMP + Guanosine 3'-diphosphate 5'-triphosphate + H+  (cytosol)
   Genes: WP_020593364.1

114. Guanosine 3'-diphosphate 5'-triphosphate 3'-diphosphatase, EC 3.1.7.2
   Guanosine 3'-diphosphate 5'-triphosphate + H2O → GTP + Diphosphate  (cytosol)
   Genes: WP_020593364.1

115. Hydroxyethylthiazole kinase, EC 2.7.1.50
   4-Methyl-5-(2-hydroxyethyl)-thiazole + ATP → 4-Methyl-5-(2-phosphoethyl)-thiazole + ADP + H+  (cytosol)

116. Hydroxymethylpyrimidine kinase (ATP), EC 2.7.1.49
   4-Amino-5-hydroxymethyl-2-methylpyrimidine + ATP → 4-Amino-2-methyl-5-phosphomethylpyrimidine + ADP + H+  (cytosol)
   Genes: WP_020592026.1 or WP_020593567.1 or WP_020594415.1

117. Isochorismate synthase, EC 5.4.4.2
   Chorismate ⇌ Isochorismate  (cytosol)

118. Isochorismatase, EC 3.3.2.1
   H2O + Isochorismate → 2,3-Dihydro-2,3-dihydroxybenzoate + Pyruvate  (cytosol)
   Genes: WP_020592684.1 or WP_026261656.1

119. 2,3-dihydro-2,3-dihydroxybenzoate dehydrogenase, EC 1.3.1.28
   2,3-Dihydro-2,3-dihydroxybenzoate + NAD+ ⇌ 2,3-Dihydroxybenzoate + H+ + NADH  (cytosol)
   Genes: WP_020592368.1 or WP_020593106.1 or WP_026261518.1

120. 2,3-dihydroxybenzoate adenylate synthase, EC 2.7.7.58
   2,3-Dihydroxybenzoate + ATP + H+ → (2,3-Dihydroxybenzoyl)adenylate + Diphosphate  (cytosol)

121. Enterochelin synthase
   3 (2,3-Dihydroxybenzoyl)adenylate + 3 L-seryl-AMP → 6 AMP + Enterochelin + 9 H+  (cytosol)
   Genes: WP_020594002.1

122. Lipoyl(octanoyl) transferase
   H+ + Octanoyl-ACP (n-C8:0ACP) → Acyl carrier protein + Octanoate (protein bound)  (cytosol)
   Genes: WP_083921862.1

123. Lipoate synthase
   [4Fe-4S] iron-sulfur cluster + 2 S-Adenosyl-L-methionine + H+ + NAD+ + Octanoate (protein bound) → [2Fe-2S] iron-sulfur cluster + 2 5'-Deoxyadenosine + 2 Fe2+ + Lipoate (protein bound) + 2 L-Methionine + NADH  (cytosol)
   Genes: WP_020593729.1

124. Biotin synthase
   [2Fe-2S] iron-sulfur cluster + S-Adenosyl-L-methionine + Dethiobiotin → [2Fe-1S] desulfurated iron-sulfur cluster + Biotin + 5'-Deoxyadenosine + H+ + L-Methionine  (cytosol)
   Genes: WP_020593799.1

125. SUF [2Fe-2S] regeneration
   [2Fe-1S] desulfurated iron-sulfur cluster + ATP + H2O + SufBCD scaffold complex + SufSE with bound sulfur → ADP + 5 H+ + Phosphate + SufBCD with bound [2Fe-2S] cluster + SufSE sulfur acceptor complex  (cytosol)
   Genes: (WP_020591354.1 and WP_020591956.1 and WP_020593604.1 and WP_020593605.1 and WP_020593606.1) or (WP_020591956.1 and WP_020593603.1 and WP_020593604.1 and WP_020593605.1 and WP_020593606.1)

126. SUF [2Fe-2S] Synthesis II
   ATP + FADH2 + 2 Fe2+ + H2O + SufBCD with bound [2Fe-2S] cluster + 2 SufSE with bound sulfur → ADP + FAD + 7 H+ + Phosphate + SufBCD with two bound [2Fe-2S] clusters + 2 SufSE sulfur acceptor complex  (cytosol)

127. SUF [4Fe-4S] Reduction
   FADH2 + 2 H+ + SufBCD with two bound [2Fe-2S] clusters → FAD + SufBCD with bound [4Fe-4S] cluster  (cytosol)
   Genes: WP_020593604.1 and WP_020593605.1 and WP_020593606.1

128. SUF [4Fe-4S] Transfer
   4 H+ + SufBCD with bound [4Fe-4S] cluster → [4Fe-4S] iron-sulfur cluster + SufBCD scaffold complex  (cytosol)

129. SUF Cysteine desulfuration
   L-Cysteine + SufSE sulfur acceptor complex → L-Alanine + SufSE with bound sulfur  (cytosol)
   Genes: (WP_020591354.1 and WP_020591956.1) or (WP_020591956.1 and WP_020593603.1) or (WP_020591956.1 and WP_020594025.1)

130. 3-methyl-2-oxobutanoate hydroxymethyltransferase, EC 2.1.2.11
   3-Methyl-2-oxobutanoate + H2O + 5,10-Methylenetetrahydrofolate → 2-Dehydropantoate + 5,6,7,8-Tetrahydrofolate  (cytosol)
   Genes: WP_020594246.1

131. 2-dehydropantoate 2-reductase, EC 1.1.1.169
   2-Dehydropantoate + H+ + NADPH → NADP+ + (R)-Pantoate  (cytosol)

132. NAD diphosphatase, EC 3.6.1.9
   H2O + NAD+ → AMP + 2 H+ + NMN  (cytosol)
   Genes: WP_020590869.1 or WP_020592586.1

133. Nicotinamide-nucleotide adenylyltransferase, EC 2.7.7.18
   ATP + H+ + NMN → NAD+ + Diphosphate  (cytosol)
   Genes: WP_020593045.1

134. NAD kinase, EC 2.7.1.23
   ATP + NAD+ → ADP + H+ + NADP+  (cytosol)
   Genes: WP_083921846.1

135. NAD synthase (nh3), EC 6.3.1.5
   ATP + Deamino-NAD+ + Ammonium → AMP + H+ + NAD+ + Diphosphate  (cytosol)
   Genes: WP_020591960.1

136. Nmn hydrolysis, EC 3.1.3.5
   H2O + NMN → Phosphate + N Ribosylnicotinamide C11H15N2O5  (extracellular space)
   Genes: WP_020590749.1

137. Nicotinamidase, EC 3.5.1.19
   H2O + Nicotinamide → Nicotinate + Ammonium  (cytosol)
   Genes: WP_020592649.1 or WP_020592684.1 or WP_020594504.1

138. Pyridoxal kinase, EC 2.7.1.35
   ATP + Pyridoxal → ADP + H+ + Pyridoxal 5'-phosphate  (cytosol)
   Genes: WP_020593567.1

139. Ribosylnicotinamide kinase, EC 2.7.1.22
   ATP + N Ribosylnicotinamide C11H15N2O5 → ADP + H+ + NMN  (cytosol)
   Genes: WP_020590758.1

140. (L-seryl)adenylate synthase
   ATP + H+ + L-Serine ⇌ Diphosphate + L-seryl-AMP  (cytosol)
   Genes: WP_020593998.1 or WP_083921945.1

141. O-succinylbenzoate-CoA synthase, EC 4.2.1.113
   2-Succinyl-6-hydroxy-2,4-cyclohexadiene-1-carboxylate → H2O + O-Succinylbenzoate  (cytosol)
   Genes: WP_020593113.1

142. O-succinylbenzoate-CoA ligase, EC 6.2.1.26
   ATP + CoA + O-Succinylbenzoate → AMP + Diphosphate + O-Succinylbenzoyl-CoA  (cytosol)
   Genes: WP_083921956.1

143. 1,4-dihydroxy-2-napthoyl-CoA synthase
   H+ + O-Succinylbenzoyl-CoA → 1,4-dihydroxy-2-napthoyl-CoA + H2O  (cytosol)

144. 1,4-dihydroxy-2-napthoyl-CoA thioesterase
   1,4-dihydroxy-2-napthoyl-CoA + H2O → CoA + 1,4-Dihydroxy-2-naphthoate + H+  (cytosol)
   Genes: WP_020594400.1

145. Tyrosine lyase, EC 4.1.99.19
   S-Adenosyl-L-methionine + NADPH + L-Tyrosine → P-Cresol + 5'-Deoxyadenosine + Dehydroglycine + H+ + L-Methionine + NADP+  (cytosol)
   Genes: WP_020593789.1

Genes: WP_020591025.1, WP_020591008.1, WP_020594053.1, WP_020593320.1, WP_020594522.1, WP_020594576.1, WP_020593786.1, WP_020593318.1, WP_020594387.1, WP_020594583.1, WP_020591118.1, WP_020593702.1, WP_020592020.1, WP_020592021.1, WP_020591119.1, WP_020593799.1, WP_020591059.1, WP_020592009.1, WP_020593703.1, WP_020590479.1, WP_020591090.1, WP_020590703.1, WP_020590404.1, WP_020592176.1, WP_020593316.1, WP_020592368.1, WP_020593106.1, WP_026261518.1, WP_020594343.1, WP_020590644.1, WP_020594400.1, WP_020593009.1, WP_020594390.1, WP_020591768.1, WP_020592640.1, WP_020590656.1, WP_020591035.1, WP_020593037.1, WP_020593293.1, WP_020594455.1, WP_020593211.1, WP_020590431.1, WP_020593686.1, WP_026261312.1, WP_020590771.1, WP_020594002.1, WP_020593340.1, WP_020591918.1, WP_020592648.1, WP_020590975.1, WP_020592112.1, WP_020590316.1, WP_020590699.1, WP_020593364.1, WP_020592850.1, WP_020593225.1, WP_020591961.1, WP_020593697.1, WP_020591952.1, WP_020590465.1, WP_020590751.1, WP_020593145.1, WP_051082927.1, WP_020591018.1, WP_026261137.1, WP_020592026.1, WP_020593567.1, WP_020594415.1, WP_020593366.1, WP_020592684.1, WP_026261656.1, WP_020592763.1, WP_020592764.1, WP_083921862.1, WP_020593729.1, WP_020593223.1, WP_020593734.1, WP_020591117.1, WP_020594246.1, WP_020591054.1, WP_020594253.1, WP_020591116.1, WP_020590869.1, WP_020592586.1, WP_083921846.1, WP_020591960.1, WP_020593045.1, WP_020590749.1, WP_020592649.1, WP_020594504.1, WP_020594582.1, WP_020591002.1, WP_020594434.1, WP_020594521.1, WP_020590895.1, WP_083921877.1, WP_020593848.1, WP_020594039.1, WP_026261761.1, WP_020593669.1, WP_020593327.1, WP_020594520.1, WP_020590425.1, WP_020591807.1, WP_020594584.1, WP_020593315.1, WP_020593317.1, WP_020590758.1, WP_020591354.1, WP_020591956.1, WP_020593604.1, WP_020593605.1, WP_020593606.1, WP_020593603.1, WP_020594025.1, WP_020593998.1, WP_083921945.1, WP_020591919.1, WP_020593568.1, WP_083921956.1, WP_020593113.1, WP_020593313.1, WP_020593789.1, WP_020593790.1, WP_020593684.1, WP_020594286.1, WP_033405409.1

Subsystem: Cofactor and Prosthetic Group Biosynthesis